EMBL GEMs Jannaschia aquimarina GSW M26: Transport, Outer Membrane Porin
Organism: Jannaschia aquimarina GSW M26
75 reactions and 5 genes.
The model file names no subsystems; reactions are grouped by the subsystem or pathway that their identifiers have in BiGG, VMH, KEGG or MetaCyc, so a group may be only a fragment of its pathway.

1. 23cAMP transport via diffusion (extracellular to periplasm) (23CAMPtex)
   2',3'-Cyclic AMP [extracellular space] <=> 2',3'-Cyclic AMP [periplasm]

2. 23cCMP transport via diffusion (extracellular to periplasm) (23CCMPtex)
   2',3'-Cyclic CMP [extracellular space] <=> 2',3'-Cyclic CMP [periplasm]

3. 23cGMP transport via diffusion (extracellular to periplasm) (23CGMPtex)
   2',3'-Cyclic GMP [extracellular space] <=> 2',3'-Cyclic GMP [periplasm]

4. 23cUMP transport via diffusion (extracellular to periplasm) (23CUMPtex)
   2',3'-Cyclic UMP [extracellular space] <=> 2',3'-Cyclic UMP [periplasm]

5. 3 hydroxyphenylacetic acid transport via diffusion extracellular to periplasm (3hoxpactex)
   3 Hydroxyphenylacetic acid [extracellular space] <=> 3 Hydroxyphenylacetic acid [periplasm]
   Genes: WP_043919836.1

6. Acetoacetate transport via diffusion (extracellular to periplasm) (ACACtex)
   Acetoacetate [extracellular space] <=> Acetoacetate [periplasm]

7. Acetate transport via diffusion (extracellular to periplasm) (ACtex)
   Acetate [extracellular space] <=> Acetate [periplasm]
   Genes: WP_043917982.1 or WP_043920244.1

8. Agmatine transport via diffusion (extracellular to periplasm) (AGMtex)
   Agmatine [extracellular space] <=> Agmatine [periplasm]

9. D-alanyl-D-alanine (DalaDala) transport via diffusion (extracellular to periplasm) (ALAALAtex)
   D-Alanyl-D-alanine [extracellular space] <=> D-Alanyl-D-alanine [periplasm]

10. GlcNAc-anhMurNAc transport via diffusion (extracellular to periplasm) (ANHGMtex)
   N-Acetyl-D-glucosamine(anhydrous)N-Acetylmuramic acid [extracellular space] <=> N-Acetyl-D-glucosamine(anhydrous)N-Acetylmuramic acid [periplasm]

11. L-arabinose transport via diffusion (extracellular to periplasm) (ARBtex)
   L-Arabinose [extracellular space] <=> L-Arabinose [periplasm]

12. L-aspartate transport via diffusion (extracellular to periplasm) (ASPtex)
   L-Aspartate [extracellular space] <=> L-Aspartate [periplasm]

13. Butyrate transport via diffusion (extracellular to periplasm) (BUTtex)
   Butyrate (n-C4:0) [extracellular space] <=> Butyrate (n-C4:0) [periplasm]
   Genes: WP_043917982.1 or WP_043920244.1

14. Calcium (Ca+2) transport via diffusion (extracellular to periplasm) (CA2tex), EC 3.6.3.8
   Calcium [extracellular space] <=> Calcium [periplasm]
   Genes: WP_043917982.1 or WP_043920244.1

15. Chloride (Cl-1) transport via diffusion (extracellular to periplasm) (CLtex)
   Chloride [extracellular space] <=> Chloride [periplasm]
   Genes: WP_043917982.1 or WP_043920244.1

16. CO2 transport via diffusion (extracellular to periplasm) (CO2tex)
   CO2 [extracellular space] <=> CO2 [periplasm]
   Genes: WP_043917982.1 or WP_043920244.1

17. Cobalt (Co+2) transport via diffusion (extracellular to periplasm) (COBALT2tex)
   Co2+ [extracellular space] <=> Co2+ [periplasm]
   Genes: WP_043917982.1 or WP_043920244.1

18. Copper (Cu+2) transport via diffusion (extracellular to periplasm) (CU2tex)
   Cu2+ [extracellular space] <=> Cu2+ [periplasm]
   Genes: WP_043917982.1 or WP_043920244.1

19. Copper (Cu+1) transport via diffusion (extracellular to periplasm) (CUtex)
   Cu+ [extracellular space] <=> Cu+ [periplasm]
   Genes: WP_043917982.1 or WP_043920244.1

20. L-cysteine transport via diffusion (extracellular to periplasm) (CYStex)
   L-Cysteine [extracellular space] <=> L-Cysteine [periplasm]

21. Cytidine transport via diffusion (extracellular to periplasm) (CYTDtex)
   Cytidine [extracellular space] <=> Cytidine [periplasm]

22. D-Alanine transport via diffusion (extracellular to periplasm) (DALAtex)
   D-Alanine [extracellular space] <=> D-Alanine [periplasm]

23. D-arabinose transport via diffusion (extracellular to periplasm) (DARBtex)
   D Arabinose [extracellular space] <=> D Arabinose [periplasm]
   Genes: WP_043919836.1

24. Decanoate transport via diffusion (extracellular to periplasm) (DCAtex)
   Decanoate (n-C10:0) [extracellular space] <=> Decanoate (n-C10:0) [periplasm]

25. Ethanolamine transport via diffusion (extracellular) (ETHAtex)
   Ethanolamine [extracellular space] <=> Ethanolamine [periplasm]

26. Ethanol transport via diffusion (extracellular to periplasm) (ETOHtex)
   Ethanol [extracellular space] <=> Ethanol [periplasm]
   Genes: WP_043917982.1 or WP_043920244.1

27. Iron (II) transport via diffusion (extracellular to periplasm) (FE2tex)
   Fe2+ [extracellular space] <=> Fe2+ [periplasm]
   Genes: WP_043917982.1 or WP_043920244.1

28. Iron (III) transport via diffusion (extracellular to periplasm) (FE3tex)
   Fe3+ [extracellular space] <=> Fe3+ [periplasm]
   Genes: WP_043917982.1 or WP_043920244.1

29. Formamide transport via diffusion extracellular to periplasm (FOAMtex)
   Formamide [extracellular space] <=> Formamide [periplasm]

30. Formate transport via diffusion (extracellular to periplasm) (FORtex)
   Formate [extracellular space] <=> Formate [periplasm]
   Genes: WP_043917982.1 or WP_043920244.1

31. Glycerophosphserine transport via diffusion (extracellular to periplasm) (G3PStex)
   Glycerophosphoserine [extracellular space] <=> Glycerophosphoserine [periplasm]

32. D-galacturonate transport via diffusion (extracellular to periplasm) (GALURtex)
   D-Galacturonate [extracellular space] <=> D-Galacturonate [periplasm]
   Genes: WP_043917982.1 or WP_043920244.1

33. Glucose transport via diffusion (extracellular to periplasm) (GLCtex)
   D-Glucose [extracellular space] <=> D-Glucose [periplasm]
   Genes: WP_084629202.1

34. D-glucuronat transport via diffusion (extracellular to periplasm) (GLCURtex)
   D-Glucuronate [extracellular space] <=> D-Glucuronate [periplasm]
   Genes: WP_043917982.1 or WP_043920244.1

35. L-glutamate transport via diffusion (extracellular to periplasm) (GLUtex)
   L-Glutamate [extracellular space] <=> L-Glutamate [periplasm]

36. Glycine betaine transport via diffusion (extracellular to periplasm) (GLYBtex)
   Glycine betaine [extracellular space] <=> Glycine betaine [periplasm]

37. Glycerol transport via diffusion (extracellular to periplasm) (GLYCtex)
   Glycerol [extracellular space] <=> Glycerol [periplasm]
   Genes: WP_043917982.1 or WP_043920244.1 or WP_084629202.1

38. Glycine transport via diffusion (extracellular to periplasm) (GLYtex)
   Glycine [extracellular space] <=> Glycine [periplasm]

39. Guanosine transport via diffusion (extracellular to periplasm) (GSNtex)
   Guanosine [extracellular space] <=> Guanosine [periplasm]

40. Glutathione transport via diffusion (extracellular to periplasm) (GTHRDtex)
   Reduced glutathione [extracellular space] <=> Reduced glutathione [periplasm]

41. H2O transport via diffusion (extracellular to periplasm) (H2Otex)
   H2O [extracellular space] <=> H2O [periplasm]
   Genes: WP_043917982.1 or WP_043920244.1 or WP_052500914.1 (can also be spontaneous)

42. Hydrogen transport via diffusion (extracellular to periplasm) (H2tex)
   H2 [extracellular space] <=> H2 [periplasm]
   Genes: WP_043917982.1 or WP_043920244.1

43. Proton transport via diffusion (extracellular to periplasm) (Htex)
   H+ [extracellular space] <=> H+ [periplasm]
   Genes: WP_043917982.1 or WP_043920244.1

44. Hexanoate transport via diffusion (extracellular to periplasm) (HXAtex)
   Hexanoate (n-C6:0) [extracellular space] <=> Hexanoate (n-C6:0) [periplasm]

45. Hypoxanthine transport via diffusion (extracellular to periplasm) (HYXNtex)
   Hypoxanthine [extracellular space] <=> Hypoxanthine [periplasm]
   Genes: WP_043917982.1 or WP_043920244.1

46. L-isoleucine transport via diffusion (extracellular to periplasm) (ILEtex)
   L-Isoleucine [extracellular space] <=> L-Isoleucine [periplasm]
   Genes: WP_043917982.1 or WP_043920244.1

47. Potassium transport via diffusion (extracellular to periplasm) (Ktex)
   Potassium [extracellular space] <=> Potassium [periplasm]
   Genes: WP_043917982.1 or WP_043920244.1

48. L-leucine transport via diffusion (extracellular to periplasm) (LEUtex)
   L-Leucine [extracellular space] <=> L-Leucine [periplasm]
   Genes: WP_043917982.1 or WP_043920244.1

49. L-lysine transport via diffusion (extracellular to periplasm) (LYStex)
   L-Lysine [extracellular space] <=> L-Lysine [periplasm]
   Genes: WP_043917982.1 or WP_043920244.1

50. Methanol transport via diffusion (extracellular to periplasm) (MEOHtex)
   Methanol [extracellular space] <=> Methanol [periplasm]
   Genes: WP_043917982.1 or WP_043920244.1

51. L-methionine transport via diffusion (extracellular to periplasm) (METtex)
   L-Methionine [extracellular space] <=> L-Methionine [periplasm]

52. Magnesium (Mg+2) transport via diffusion (extracellular to periplasm) (MG2tex)
   Magnesium [extracellular space] <=> Magnesium [periplasm]
   Genes: WP_043917982.1 or WP_043920244.1

53. Manganese (Mn+2) transport via diffusion (extracellular to periplasm) (MNtex)
   Mn2+ [extracellular space] <=> Mn2+ [periplasm]
   Genes: WP_043917982.1 or WP_043920244.1

54. Molybdate transport via diffusion (extracellular to periplasm) (MOBDtex)
   Molybdate [extracellular space] <=> Molybdate [periplasm]
   Genes: WP_043917982.1 or WP_043920244.1

55. Methanesulfonate transport via diffusion (extracellular to periplasm) (MSO3tex)
   Methanesulfonate [extracellular space] <=> Methanesulfonate [periplasm]
   Genes: WP_043917982.1 or WP_043920244.1

56. Nitrious oxide transport via diffusion (extracellular to periplasm) (N2Otex)
   Nitrous oxide [extracellular space] <=> Nitrous oxide [periplasm]

57. Sodium transport via diffusion (extracellular to periplasm) (NAtex)
   Sodium [extracellular space] <=> Sodium [periplasm]
   Genes: WP_043917982.1 or WP_043920244.1

58. Ammonia transport via diffusion (extracellular to periplasm) (NH4tex)
   Ammonium [extracellular space] <=> Ammonium [periplasm]
   Genes: WP_043917982.1 or WP_043920244.1 (can also be spontaneous)

59. Nickel transport via diffusion (extracellular to periplasm) (NI2tex)
   Nickel [extracellular space] <=> Nickel [periplasm]
   Genes: WP_043917982.1 or WP_043920244.1

60. Nitrite transport via diffusion (extracellular to periplasm) (NO2tex)
   Nitrite [extracellular space] <=> Nitrite [periplasm]
   Genes: WP_043917982.1 or WP_043920244.1

61. Nitrate transport via diffusion (extracellular to periplasm) (NO3tex)
   Nitrate [extracellular space] <=> Nitrate [periplasm]
   Genes: WP_043917982.1 or WP_043920244.1

62. Octanoate transport via diffusion (extracellular to periplasm) (OCTAtex)
   Octanoate (n-C8:0) [extracellular space] <=> Octanoate (n-C8:0) [periplasm]

63. Ornithine transport via diffusion (extracellular to periplasm) (ORNtex)
   Ornithine [extracellular space] <=> Ornithine [periplasm]

64. Phosphate transport via diffusion (extracellular to periplasm) (PItex)
   Phosphate [extracellular space] <=> Phosphate [periplasm]
   Genes: WP_043917982.1 or WP_043920244.1

65. Propionate transport via diffusion (PPAtex)
   Propionate (n-C3:0) [extracellular space] <=> Propionate (n-C3:0) [periplasm]
   Genes: WP_043917982.1 or WP_043920244.1

66. L-Prolinylglycine transport via diffusion (extracellular to periplasm) (PROGLYtex)
   L-Prolinylglycine [extracellular space] <=> L-Prolinylglycine [periplasm]

67. Pyruvate transport via diffusion (extracellular to periplasm) (PYRtex)
   Pyruvate [extracellular space] <=> Pyruvate [periplasm]
   Genes: WP_043917982.1 or WP_043920244.1

68. Ribose transport via diffusion (extracellular to periplasm) (RIBtex)
   D-Ribose [extracellular space] <=> D-Ribose [periplasm]

69. Sulfate transport via diffusion (extracellular to periplasm) (SO4tex)
   Sulfate [extracellular space] <=> Sulfate [periplasm]
   Genes: WP_043917982.1 or WP_043920244.1

70. Sucrose transport transport via diffusion (extracellular to periplasm) (SUCRtex)
   Sucrose [extracellular space] <=> Sucrose [periplasm]

71. Taurine transport via diffusion (extracellular to periplasm) (TAURtex)
   Taurine [extracellular space] <=> Taurine [periplasm]
   Genes: WP_043917982.1 or WP_043920244.1

72. Urea transport via diffusion (extracellular to periplasm) (UREAtex)
   Urea [extracellular space] <=> Urea [periplasm]

73. L-valine transport via diffusion (extracellular to periplasm) (VALtex)
   L-Valine [extracellular space] <=> L-Valine [periplasm]
   Genes: WP_043917982.1 or WP_043920244.1

74. D-xylose transport via diffusion (extracellular to periplasm) (XYLtex)
   D-Xylose [extracellular space] <=> D-Xylose [periplasm]

75. Zinc (Zn+2) transport via diffusion (extracellular to periplasm) (Zn2tex)
   Zinc [extracellular space] <=> Zinc [periplasm]
   Genes: WP_043917982.1 or WP_043920244.1